Protein export - Microplitis demolitor
KEGG pathway mdl03060
Organism: Microplitis demolitor (Eukaryotes > Animals > Insects > Hymenoptera)
The steps and any description are KEGG's general ones. This genome's genes are matched to them by orthology.
Class: Genetic Information Processing > Folding, sorting and degradation

Genes
  OXA1L (103579568): mitochondrial inner membrane protein OXA1L [K03217]
  Srp54k (103570684): signal recognition particle 54 kDa protein [K03106; EC 3.6.5.4]
  Sec61alpha (103571226): protein transport protein Sec61 subunit alpha isoform 2 [K10956]
  Sec61beta (103578869): protein transport protein Sec61 subunit beta [K09481]
  103578146: protein transport protein Sec61 subunit gamma [K07342]
  Trp1 (103572155): translocation protein SEC62 [K12275]
  Sec63 (103578012): translocation protein SEC63 homolog isoform X1 [K09540]
  Hsc70-3 (103580512): heat shock 70 kDa protein cognate 3 [K09490; EC 5.6.1.10]
  Srp9 (103574846): signal recognition particle 9 kDa protein [K03109]
  Srp14 (103573217): signal recognition particle 14 kDa protein [K03104]
  Srp72 (103569998): signal recognition particle subunit SRP72 [K03108]
  106693593: signal recognition particle subunit SRP72-like [K03108]
  Srp68 (103568861): signal recognition particle subunit SRP68 [K03107]
  Srp19 (103570830): signal recognition particle 19 kDa protein [K03105]
  SrpRalpha (103568287): signal recognition particle receptor subunit alpha homolog isoform X1 [K13431]
  103570603: signal recognition particle receptor subunit beta-like [K12272]
  SrpRbeta (103579069): signal recognition particle receptor subunit beta-like [K12272]
  103580983: ATPase ASNA1 homolog [K01551; EC 7.3.2.7, 7.3.-.-]
  103576236: Golgi to ER traffic protein 4 homolog [K23387]
  103577950: ubiquitin-like protein 4A [K23388]
  103570128: large proline-rich protein BAG6 [K23390]
  103575398: small glutamine-rich tetratricopeptide repeat-containing protein alpha [K16365]
  103569983: tail-anchored protein insertion receptor WRB-like [K22384]
  103574886: transmembrane protein 208 [K27164]
  Spase12 (103574325): signal peptidase complex subunit 1 [K12946; EC 3.4.-.-]
  Spase25 (103572406): probable signal peptidase complex subunit 2 [K12947; EC 3.4.-.-]
  Spase22-23 (103570829): signal peptidase complex subunit 3 [K12948; EC 3.4.-.-]
  twr (103580916): signal peptidase complex catalytic subunit SEC11A [K13280; EC 3.4.21.89]
  103572740: mitochondrial inner membrane protease subunit 1 [K09647; EC 3.4.21.-]
  103580744: mitochondrial inner membrane protease subunit 2 isoform X1 [K09648; EC 3.4.21.-]
